Organism: Oryza alta
Source: MapMan bin assignment (PLAZA 5.0)

Component CHLD (2):
GWHGAZTO077153, GWHGAZTO027280

Component CHLH (2):
GWHGAZTO092880, GWHGAZTO045398

Component CHLI (1):
GWHGAZTO025041

Accessory component GUN4 (2):
GWHGAZTO011256 GWHGAZTO063350

MapMan bin: Coenzyme metabolism > chlorophyll metabolism > chlorophyll biosynthesis > magnesium-chelatase complex
Identifier: 7.13.1.1
Parent bin: Coenzyme metabolism > chlorophyll metabolism > chlorophyll biosynthesis
Child terms with annotated genes: Coenzyme metabolism > chlorophyll metabolism > chlorophyll biosynthesis > magnesium-chelatase complex > component CHLD (2); Coenzyme metabolism > chlorophyll metabolism > chlorophyll biosynthesis > magnesium-chelatase complex > component CHLH (2); Coenzyme metabolism > chlorophyll metabolism > chlorophyll biosynthesis > magnesium-chelatase complex > component CHLI (1); Coenzyme metabolism > chlorophyll metabolism > chlorophyll biosynthesis > magnesium-chelatase complex > accessory component GUN4 (2)
